Dimethylallyl diphosphate biosynthesis in Candidatus Kinetoplastidibacterium stringomonadis TCC290E

Class: Isoprenoid biosynthesis. Proteins placed by automatic annotation (unreviewed entries).

Sub-pathway: dimethylallyl diphosphate from (2E)-4-hydroxy-3-methylbutenyl diphosphate
Step 1 of 1: 4-hydroxy-3-methylbut-2-enyl diphosphate reductase (EC 1.17.7.4). Genes: ispH (CONE_0650, M1M8U0)
  dimethylallyl diphosphate + 2 oxidized [2Fe-2S]-[ferredoxin] + H2O = (2E)-4-hydroxy-3-methylbut-2-enyl diphosphate + 2 reduced [2Fe-2S]-[ferredoxin] + 2 H(+) [RHEA:24825]
  isopentenyl diphosphate + 2 oxidized [2Fe-2S]-[ferredoxin] + H2O = (2E)-4-hydroxy-3-methylbut-2-enyl diphosphate + 2 reduced [2Fe-2S]-[ferredoxin] + 2 H(+) [RHEA:24488]
